# Carbohydrate metabolism > nucleotide sugar biosynthesis > UDP-D-glucuronic acid biosynthesis > myo-inositol oxidation pathway (MIOP)

Organism: Schrenkiella parvula
Source: MapMan bin assignment (PLAZA 5.0)

Carbohydrate metabolism > nucleotide sugar biosynthesis > UDP-D-glucuronic acid biosynthesis > myo-inositol oxidation pathway (MIOP) > myo-inositol oxygenase (5):
- Sp3g33150
- Sp1g12880
- Sp7g24250
- Sp6g18420
- SpUn0399_0030

Carbohydrate metabolism > nucleotide sugar biosynthesis > UDP-D-glucuronic acid biosynthesis > myo-inositol oxidation pathway (MIOP) > D-glucuronic acid kinase (1):
- Sp3g00410

Carbohydrate metabolism > nucleotide sugar biosynthesis > UDP-D-glucuronic acid biosynthesis > myo-inositol oxidation pathway (MIOP) > multifunctional UDP-monosaccharide pyrophosphorylase (1):
- Sp4g04790

Identifier: 3.13.3.2
Parent bin: Carbohydrate metabolism > nucleotide sugar biosynthesis > UDP-D-glucuronic acid biosynthesis
Child terms with annotated genes: Carbohydrate metabolism > nucleotide sugar biosynthesis > UDP-D-glucuronic acid biosynthesis > myo-inositol oxidation pathway (MIOP) > myo-inositol oxygenase (5); Carbohydrate metabolism > nucleotide sugar biosynthesis > UDP-D-glucuronic acid biosynthesis > myo-inositol oxidation pathway (MIOP) > D-glucuronic acid kinase (1); Carbohydrate metabolism > nucleotide sugar biosynthesis > UDP-D-glucuronic acid biosynthesis > myo-inositol oxidation pathway (MIOP) > multifunctional UDP-monosaccharide pyrophosphorylase (1)
